Organism: Ottowia beijingensis. Proteins placed by automatic annotation (unreviewed entries).

Sub-pathway: L-kynurenine from L-tryptophan
Step 1 of 2: tryptophan 2,3-dioxygenase (EC 1.13.11.11). Genes: kynA (H0I39_17515, A0A853IYU7)
  L-tryptophan + O2 = N-formyl-L-kynurenine [RHEA:24536]
Step 2 of 2: arylformamidase (EC 3.5.1.9). Genes: kynB (H0I39_17525, A0A853IX64)
  N-formyl-L-kynurenine + H2O = L-kynurenine + formate + H(+) [RHEA:13009]

Pathway: L-tryptophan degradation via kynurenine pathway (amino-acid degradation) in Ottowia beijingensis.
